Organism: Solanum tuberosum
Source: MapMan bin assignment (Mercator4 v7, UniTato)

Genes assigned to this bin (2):
- Soltu.DM.09G005360
- Soltu.DM.02G031820

MapMan bin: 10 > 3 > 4 > 1
Identifier: 10.3.4.1
Parent bin: 10 > 3 > 4
